MapMan bin: Cell wall organisation > sporopollenin > biosynthesis > hydroxyalkyl alpha-pyrone synthase
Species: Durio zibethinus
Database: MapMan bin assignment (PLAZA 5.0)
Identifier: 21.8.1.5
Parent bin: Cell wall organisation > sporopollenin > biosynthesis

Genes assigned to this bin (2):
- Duzib132G0195
- Duzib138G0756
